Organism: Acer truncatum
Source: MapMan bin assignment (PLAZA 5.0)

Genes assigned to this bin (2):
- Atru.chr12.2525
- Atru.chr12.2501

MapMan bin: Cell cycle organisation > mitosis and meiosis > meiotic recombination > meiotic double strand break initiation > meiotic topoisomerase-VI complex > accessory component MIDGET
Identifier: 13.3.5.2.1.3
Parent bin: Cell cycle organisation > mitosis and meiosis > meiotic recombination > meiotic double strand break initiation > meiotic topoisomerase-VI complex
